Pathway: Ribosome - Juglans regia (English walnut) (part 2 of 3)
KEGG pathway jre03010
Organism: Juglans regia (English walnut) (Eukaryotes > Plants > Eudicots > Walnut family)
The steps and any description are KEGG's general ones. This genome's genes are matched to them by orthology.

Genes
* 118346532: 5S ribosomal RNA [K01981]
* 118346533: 5S ribosomal RNA [K01981]
* 118346534: 5S ribosomal RNA [K01981]
* 118346535: 5S ribosomal RNA [K01981]
* 118346536: 5S ribosomal RNA [K01981]
* 118346537: 5S ribosomal RNA [K01981]
* 118346538: 5S ribosomal RNA [K01981]
* 118346539: 5S ribosomal RNA [K01981]
* 118346540: 5S ribosomal RNA [K01981]
* 118346541: 5S ribosomal RNA [K01981]
* 118346542: 5S ribosomal RNA [K01981]
* 118346546: 5S ribosomal RNA [K01981]
* 118346547: 5S ribosomal RNA [K01981]
* 118346548: 5S ribosomal RNA [K01981]
* 118346549: 5S ribosomal RNA [K01981]
* 118346550: 5S ribosomal RNA [K01981]
* 118346551: 5S ribosomal RNA [K01981]
* 118346552: 5S ribosomal RNA [K01981]
* 118346553: 5S ribosomal RNA [K01981]
* 118346554: 5S ribosomal RNA [K01981]
* 118346555: 5S ribosomal RNA [K01981]
* 118346556: 5S ribosomal RNA [K01981]
* 118346557: 5S ribosomal RNA [K01981]
* 118346558: 5S ribosomal RNA [K01981]
* 118346559: 5S ribosomal RNA [K01981]
* 118346560: 5S ribosomal RNA [K01981]
* 118346561: 5S ribosomal RNA [K01981]
* 118346562: 5S ribosomal RNA [K01981]
* 118346563: 5S ribosomal RNA [K01981]
* 118346564: 5S ribosomal RNA [K01981]
* 118346565: 5S ribosomal RNA [K01981]
* 118346566: 5S ribosomal RNA [K01981]
* 118346567: 5S ribosomal RNA [K01981]
* 118346568: 5S ribosomal RNA [K01981]
* 118346569: 5S ribosomal RNA [K01981]
* 118346570: 5S ribosomal RNA [K01981]
* 118346574: 5S ribosomal RNA [K01981]
* 118346575: 5S ribosomal RNA [K01981]
* 118346576: 5S ribosomal RNA [K01981]
* 118346577: 5S ribosomal RNA [K01981]
* 118346578: 5S ribosomal RNA [K01981]
* 118346579: 5S ribosomal RNA [K01981]
* 118346580: 5S ribosomal RNA [K01981]
* 118346581: 5S ribosomal RNA [K01981]
* 118346582: 5S ribosomal RNA [K01981]
* 118346583: 5S ribosomal RNA [K01981]
* 118346584: 5S ribosomal RNA [K01981]
* 118346585: 5S ribosomal RNA [K01981]
* 118346586: 5S ribosomal RNA [K01981]
* 118346587: 5S ribosomal RNA [K01981]
* 118346588: 5S ribosomal RNA [K01981]
* 118346589: 5S ribosomal RNA [K01981]
* 118346590: 5S ribosomal RNA [K01981]
* 118346591: 5S ribosomal RNA [K01981]
* 118346593: 5S ribosomal RNA [K01981]
* 118346596: 5S ribosomal RNA [K01981]
* 118346597: 5S ribosomal RNA [K01981]
* 118346598: 5S ribosomal RNA [K01981]
* 118346599: 5S ribosomal RNA [K01981]
* 118346600: 5S ribosomal RNA [K01981]
* 118346601: 5S ribosomal RNA [K01981]
* 118346602: 5S ribosomal RNA [K01981]
* 118346603: 5S ribosomal RNA [K01981]
* 118346604: 5S ribosomal RNA [K01981]
* 118346605: 5S ribosomal RNA [K01981]
* 118346606: 5S ribosomal RNA [K01981]
* 118346607: 5S ribosomal RNA [K01981]
* 118346608: 5S ribosomal RNA [K01981]
* 118346609: 5S ribosomal RNA [K01981]
* 118346610: 5S ribosomal RNA [K01981]
* 118346611: 5S ribosomal RNA [K01981]
* 118346612: 5S ribosomal RNA [K01981]
* 118346613: 5S ribosomal RNA [K01981]
* 118346614: 5S ribosomal RNA [K01981]
* 118346615: 5S ribosomal RNA [K01981]
* 118346616: 5S ribosomal RNA [K01981]
* 118346617: 5S ribosomal RNA [K01981]
* 118346618: 5S ribosomal RNA [K01981]
* 118346619: 5S ribosomal RNA [K01981]
* 118346620: 5S ribosomal RNA [K01981]
* 118346621: 5S ribosomal RNA [K01981]
* 118346622: 5S ribosomal RNA [K01981]
* 118346623: 5S ribosomal RNA [K01981]
* 118346624: 5S ribosomal RNA [K01981]
* 118346625: 5S ribosomal RNA [K01981]
* 118346626: 5S ribosomal RNA [K01981]
* 118346627: 5S ribosomal RNA [K01981]
* 118346628: 5S ribosomal RNA [K01981]
* 118346629: 5S ribosomal RNA [K01981]
* 118346630: 5S ribosomal RNA [K01981]
* 118346631: 5S ribosomal RNA [K01981]
* 118346632: 5S ribosomal RNA [K01981]
* 118346633: 5S ribosomal RNA [K01981]
* 118346634: 5S ribosomal RNA [K01981]
* 118346635: 5S ribosomal RNA [K01981]
* 118346636: 5S ribosomal RNA [K01981]
* 118346637: 5S ribosomal RNA [K01981]
* 118346638: 5S ribosomal RNA [K01981]
* 118346639: 5S ribosomal RNA [K01981]
* 118346640: 5S ribosomal RNA [K01981]
* 118346641: 5S ribosomal RNA [K01981]
* 118346642: 5S ribosomal RNA [K01981]
* 118346643: 5S ribosomal RNA [K01981]
* 118346644: 5S ribosomal RNA [K01981]
* 118346645: 5S ribosomal RNA [K01981]
* 118346646: 5S ribosomal RNA [K01981]
* 118346647: 5S ribosomal RNA [K01981]
* 118346648: 5S ribosomal RNA [K01981]
* 118346649: 5S ribosomal RNA [K01981]
* 118346653: 5S ribosomal RNA [K01981]
* 118346654: 5S ribosomal RNA [K01981]
* 118346655: 5S ribosomal RNA [K01981]
* 118346656: 5S ribosomal RNA [K01981]
* 118346657: 5S ribosomal RNA [K01981]
* 118346658: 5S ribosomal RNA [K01981]
* 118346659: 5S ribosomal RNA [K01981]
* 118346660: 5S ribosomal RNA [K01981]
* 118346661: 5S ribosomal RNA [K01981]
* 118346662: 5S ribosomal RNA [K01981]
* 118346663: 5S ribosomal RNA [K01981]
* 118346664: 5S ribosomal RNA [K01981]
* 118346665: 5S ribosomal RNA [K01981]
* 118346666: 5S ribosomal RNA [K01981]
* 118346667: 5S ribosomal RNA [K01981]
* 118346668: 5S ribosomal RNA [K01981]
* 118346669: 5S ribosomal RNA [K01981]
* 118346670: 5S ribosomal RNA [K01981]
* 118346671: 5S ribosomal RNA [K01981]
* 118346672: 5S ribosomal RNA [K01981]
* 118346673: 5S ribosomal RNA [K01981]
* 118346674: 5S ribosomal RNA [K01981]
* 118346675: 5S ribosomal RNA [K01981]
* 118346676: 5S ribosomal RNA [K01981]
* 118346677: 5S ribosomal RNA [K01981]
* 118346679: 5S ribosomal RNA [K01981]
* 118346680: 5S ribosomal RNA [K01981]
* 118346681: 5S ribosomal RNA [K01981]
* 118346682: 5S ribosomal RNA [K01981]
* 118346683: 5S ribosomal RNA [K01981]
* 118346684: 5S ribosomal RNA [K01981]
* 118346685: 5S ribosomal RNA [K01981]
* 118346686: 5S ribosomal RNA [K01981]
* 118346687: 5S ribosomal RNA [K01981]
* 118346688: 5S ribosomal RNA [K01981]
* 118346689: 5S ribosomal RNA [K01981]
* 118346690: 5S ribosomal RNA [K01981]
* 118346692: 5S ribosomal RNA [K01981]
* 118346693: 5S ribosomal RNA [K01981]
* 118346694: 5S ribosomal RNA [K01981]
* 118346695: 5S ribosomal RNA [K01981]
* 118346696: 5S ribosomal RNA [K01981]
* 118346697: 5S ribosomal RNA [K01981]
* 118346698: 5S ribosomal RNA [K01981]
* 118346699: 5S ribosomal RNA [K01981]
* 118346700: 5S ribosomal RNA [K01981]
* 118346701: 5S ribosomal RNA [K01981]
* 118346702: 5S ribosomal RNA [K01981]
* 118346703: 5S ribosomal RNA [K01981]
* 118346704: 5S ribosomal RNA [K01981]
* 118346705: 5S ribosomal RNA [K01981]
* 118346706: 5S ribosomal RNA [K01981]
* 118346707: 5S ribosomal RNA [K01981]
* 118346708: 5S ribosomal RNA [K01981]
* 118346709: 5S ribosomal RNA [K01981]
* 118346710: 5S ribosomal RNA [K01981]
* 118346711: 5S ribosomal RNA [K01981]
* 118346712: 5S ribosomal RNA [K01981]
* 118346713: 5S ribosomal RNA [K01981]
* 118346714: 5S ribosomal RNA [K01981]
* 118346715: 5S ribosomal RNA [K01981]
* 118346716: 5S ribosomal RNA [K01981]
* 118346717: 5S ribosomal RNA [K01981]
* 118346718: 5S ribosomal RNA [K01981]
* 118346719: 5S ribosomal RNA [K01981]
* 118346720: 5S ribosomal RNA [K01981]
* 118346721: 5S ribosomal RNA [K01981]
* 118346722: 5S ribosomal RNA [K01981]
* 118346723: 5S ribosomal RNA [K01981]
* 118346724: 5S ribosomal RNA [K01981]
* 118346725: 5S ribosomal RNA [K01981]
* 118346726: 5S ribosomal RNA [K01981]
* 118346727: 5S ribosomal RNA [K01981]
* 118346728: 5S ribosomal RNA [K01981]
* 118346729: 5S ribosomal RNA [K01981]
* 118346731: 5S ribosomal RNA [K01981]
* 118346732: 5S ribosomal RNA [K01981]
* 118346733: 5S ribosomal RNA [K01981]
* 118346734: 5S ribosomal RNA [K01981]
* 118346735: 5S ribosomal RNA [K01981]
* 118346736: 5S ribosomal RNA [K01981]
* 118346737: 5S ribosomal RNA [K01981]
* 118346738: 5S ribosomal RNA [K01981]
* 118346739: 5S ribosomal RNA [K01981]
* 118346740: 5S ribosomal RNA [K01981]
* 118346741: 5S ribosomal RNA [K01981]
* 118346742: 5S ribosomal RNA [K01981]
* 118346743: 5S ribosomal RNA [K01981]
* 118346744: 5S ribosomal RNA [K01981]
* 118346745: 5S ribosomal RNA [K01981]
* 118346746: 5S ribosomal RNA [K01981]
* 118346747: 5S ribosomal RNA [K01981]
* 118346748: 5S ribosomal RNA [K01981]
* 118346749: 5S ribosomal RNA [K01981]
* 118346750: 5S ribosomal RNA [K01981]
* 118346755: 5S ribosomal RNA [K01981]
* 118346756: 5S ribosomal RNA [K01981]
* 118346757: 5S ribosomal RNA [K01981]
* 118346758: 5S ribosomal RNA [K01981]
* 118346759: 5S ribosomal RNA [K01981]
* 118346760: 5S ribosomal RNA [K01981]
* 118346761: 5S ribosomal RNA [K01981]
* 118346762: 5S ribosomal RNA [K01981]
* 118346763: 5S ribosomal RNA [K01981]
* 118346764: 5S ribosomal RNA [K01981]
* 118346766: 5S ribosomal RNA [K01981]
* 118346767: 5S ribosomal RNA [K01981]
* 118346768: 5S ribosomal RNA [K01981]
* 118346769: 5S ribosomal RNA [K01981]
* 118346770: 5S ribosomal RNA [K01981]
* 118346771: 5S ribosomal RNA [K01981]
* 118346772: 5S ribosomal RNA [K01981]
* 118346773: 5S ribosomal RNA [K01981]
* 118346774: 5S ribosomal RNA [K01981]
* 118346775: 5S ribosomal RNA [K01981]
* 118346776: 5S ribosomal RNA [K01981]
* 118346777: 5S ribosomal RNA [K01981]
* 118346778: 5S ribosomal RNA [K01981]
* 118346779: 5S ribosomal RNA [K01981]
* 118346780: 5S ribosomal RNA [K01981]
* 118346781: 5S ribosomal RNA [K01981]
* 118346782: 5S ribosomal RNA [K01981]
* 118346786: 5S ribosomal RNA [K01981]
* 118346787: 5S ribosomal RNA [K01981]
* 118346788: 5S ribosomal RNA [K01981]
* 118346789: 5S ribosomal RNA [K01981]
* 118346790: 5S ribosomal RNA [K01981]
* 118346791: 5S ribosomal RNA [K01981]
* 118346792: 5S ribosomal RNA [K01981]
* 118346793: 5S ribosomal RNA [K01981]
* 118346794: 5S ribosomal RNA [K01981]
* 118346795: 5S ribosomal RNA [K01981]
* 118346796: 5S ribosomal RNA [K01981]
* 118346797: 5S ribosomal RNA [K01981]
* 118346798: 5S ribosomal RNA [K01981]
* 118346799: 5S ribosomal RNA [K01981]
* 118346800: 5S ribosomal RNA [K01981]
* 118346801: 5S ribosomal RNA [K01981]
* 118346802: 5S ribosomal RNA [K01981]
* 118346803: 5S ribosomal RNA [K01981]
* 118346804: 5S ribosomal RNA [K01981]
* 118346805: 5S ribosomal RNA [K01981]
* 118346806: 5S ribosomal RNA [K01981]
* 118346807: 5S ribosomal RNA [K01981]
* 118346808: 5S ribosomal RNA [K01981]
* 118346809: 5S ribosomal RNA [K01981]
* 118346810: 5S ribosomal RNA [K01981]
* 118346811: 5S ribosomal RNA [K01981]
* 118346812: 5S ribosomal RNA [K01981]
* 118346813: 5S ribosomal RNA [K01981]
* 118346814: 5S ribosomal RNA [K01981]
* 118346815: 5S ribosomal RNA [K01981]
* 118346816: 5S ribosomal RNA [K01981]
* 118346817: 5S ribosomal RNA [K01981]
* 118346818: 5S ribosomal RNA [K01981]
* 118346819: 5S ribosomal RNA [K01981]
* 118346820: 5S ribosomal RNA [K01981]
* 118346821: 5S ribosomal RNA [K01981]
* 118346822: 5S ribosomal RNA [K01981]
* 118346823: 5S ribosomal RNA [K01981]
* 118346824: 5S ribosomal RNA [K01981]
* 118346825: 5S ribosomal RNA [K01981]
* 118346826: 5S ribosomal RNA [K01981]
* 118346827: 5S ribosomal RNA [K01981]
* 118346828: 5S ribosomal RNA [K01981]
* 118346829: 5S ribosomal RNA [K01981]
* 118346830: 5S ribosomal RNA [K01981]
* 118346831: 5S ribosomal RNA [K01981]
* 118346832: 5S ribosomal RNA [K01981]
* 118346833: 5S ribosomal RNA [K01981]
* 118346834: 5S ribosomal RNA [K01981]
* 118346835: 5S ribosomal RNA [K01981]
* 118346836: 5S ribosomal RNA [K01981]
* 118346837: 5S ribosomal RNA [K01981]
* 118346838: 5S ribosomal RNA [K01981]
* 118346839: 5S ribosomal RNA [K01981]
* 118346840: 5S ribosomal RNA [K01981]
* 118346841: 5S ribosomal RNA [K01981]
* 118346842: 5S ribosomal RNA [K01981]
* 118346843: 5S ribosomal RNA [K01981]
* 118346844: 5S ribosomal RNA [K01981]
* 118346845: 5S ribosomal RNA [K01981]
* 118346846: 5S ribosomal RNA [K01981]
* 118346847: 5S ribosomal RNA [K01981]
* 118346848: 5S ribosomal RNA [K01981]
* 118346849: 5S ribosomal RNA [K01981]
* 118346851: 5S ribosomal RNA [K01981]
* 118346852: 5S ribosomal RNA [K01981]
* 118346853: 5S ribosomal RNA [K01981]
* 118346854: 5S ribosomal RNA [K01981]
* 118346855: 5S ribosomal RNA [K01981]
* 118346856: 5S ribosomal RNA [K01981]
* 118346857: 5S ribosomal RNA [K01981]
* 118346858: 5S ribosomal RNA [K01981]
* 118346859: 5S ribosomal RNA [K01981]
* 118346860: 5S ribosomal RNA [K01981]
* 118346865: 5S ribosomal RNA [K01981]
* 118346866: 5S ribosomal RNA [K01981]
* 118346867: 5S ribosomal RNA [K01981]
* 118346868: 5S ribosomal RNA [K01981]
* 118346869: 5S ribosomal RNA [K01981]
* 118346870: 5S ribosomal RNA [K01981]
* 118346871: 5S ribosomal RNA [K01981]
* 118346872: 5S ribosomal RNA [K01981]
* 118346873: 5S ribosomal RNA [K01981]
* 118346874: 5S ribosomal RNA [K01981]
* 118346875: 5S ribosomal RNA [K01981]
* 118346876: 5S ribosomal RNA [K01981]
* 118346877: 5S ribosomal RNA [K01981]
* 118346878: 5S ribosomal RNA [K01981]
* 118346879: 5S ribosomal RNA [K01981]
* 118346880: 5S ribosomal RNA [K01981]
* 118346881: 5S ribosomal RNA [K01981]
* 118346882: 5S ribosomal RNA [K01981]
* 118346883: 5S ribosomal RNA [K01981]
* 118346884: 5S ribosomal RNA [K01981]
* 118346885: 5S ribosomal RNA [K01981]
* 118346886: 5S ribosomal RNA [K01981]
* 118346887: 5S ribosomal RNA [K01981]
* 118346888: 5S ribosomal RNA [K01981]
* 118346891: 5S ribosomal RNA [K01981]
* 118346893: 5S ribosomal RNA [K01981]
* 118346894: 5S ribosomal RNA [K01981]
* 118346895: 5S ribosomal RNA [K01981]
* 118346896: 5S ribosomal RNA [K01981]
* 118346897: 5S ribosomal RNA [K01981]
* 118346898: 5S ribosomal RNA [K01981]
* 118346899: 5S ribosomal RNA [K01981]
* 118346900: 5S ribosomal RNA [K01981]
* 118346901: 5S ribosomal RNA [K01981]
* 118346905: 5S ribosomal RNA [K01981]
* 118346906: 5S ribosomal RNA [K01981]
* 118346907: 5S ribosomal RNA [K01981]
* 118346908: 5S ribosomal RNA [K01981]
* 118346909: 5S ribosomal RNA [K01981]
* 118346910: 5S ribosomal RNA [K01981]
* 118346911: 5S ribosomal RNA [K01981]
* 118346912: 5S ribosomal RNA [K01981]
* 118346913: 5S ribosomal RNA [K01981]
* 118346914: 5S ribosomal RNA [K01981]
* 118346915: 5S ribosomal RNA [K01981]
* 118346917: 5S ribosomal RNA [K01981]
* 118346918: 5S ribosomal RNA [K01981]
* 118346919: 5S ribosomal RNA [K01981]
* 118346920: 5S ribosomal RNA [K01981]
* 118346921: 5S ribosomal RNA [K01981]
* 118346922: 5S ribosomal RNA [K01981]
* 118346925: 5S ribosomal RNA [K01981]
* 118346926: 5S ribosomal RNA [K01981]
* 118346927: 5S ribosomal RNA [K01981]
* 118346928: 5S ribosomal RNA [K01981]
* 118346929: 5S ribosomal RNA [K01981]
* 118346930: 5S ribosomal RNA [K01981]
* 118346931: 5S ribosomal RNA [K01981]
* 118346932: 5S ribosomal RNA [K01981]
* 118346933: 5S ribosomal RNA [K01981]
* 118346934: 5S ribosomal RNA [K01981]
* 118346935: 5S ribosomal RNA [K01981]
* 118346936: 5S ribosomal RNA [K01981]
* 118346937: 5S ribosomal RNA [K01981]
* 118346938: 5S ribosomal RNA [K01981]
* 118346939: 5S ribosomal RNA [K01981]
* 118346940: 5S ribosomal RNA [K01981]
* 118346941: 5S ribosomal RNA [K01981]
* 118346942: 5S ribosomal RNA [K01981]
* 118346943: 5S ribosomal RNA [K01981]
* 118346944: 5S ribosomal RNA [K01981]
* 118346945: 5S ribosomal RNA [K01981]
* 118346946: 5S ribosomal RNA [K01981]
* 118346947: 5S ribosomal RNA [K01981]
* 118346948: 5S ribosomal RNA [K01981]
* 118346949: 5S ribosomal RNA [K01981]
* 118346950: 5S ribosomal RNA [K01981]
* 118346951: 5S ribosomal RNA [K01981]
* 118346952: 5S ribosomal RNA [K01981]
* 118346953: 5S ribosomal RNA [K01981]
* 118346954: 5S ribosomal RNA [K01981]
* 118346955: 5S ribosomal RNA [K01981]
* 118346956: 5S ribosomal RNA [K01981]
* 118346957: 5S ribosomal RNA [K01981]
* 118346958: 5S ribosomal RNA [K01981]
* 118346959: 5S ribosomal RNA [K01981]
* 118346960: 5S ribosomal RNA [K01981]
* 118346961: 5S ribosomal RNA [K01981]
* 118346962: 5S ribosomal RNA [K01981]
* 118346963: 5S ribosomal RNA [K01981]
* 118346964: 5S ribosomal RNA [K01981]
* 118346965: 5S ribosomal RNA [K01981]
* 118346966: 5S ribosomal RNA [K01981]
* 118346967: 5S ribosomal RNA [K01981]
* 118346968: 5S ribosomal RNA [K01981]
* 118346969: 5S ribosomal RNA [K01981]
* 118346970: 5S ribosomal RNA [K01981]
* 118346971: 5S ribosomal RNA [K01981]
* 118346972: 5S ribosomal RNA [K01981]
* 118346973: 5S ribosomal RNA [K01981]
* 118346974: 5S ribosomal RNA [K01981]
* 118346975: 5S ribosomal RNA [K01981]
* 118346976: 5S ribosomal RNA [K01981]
* 118346977: 5S ribosomal RNA [K01981]
* 118346978: 5S ribosomal RNA [K01981]
* 118346979: 5S ribosomal RNA [K01981]
* 118346980: 5S ribosomal RNA [K01981]
* 118346982: 5S ribosomal RNA [K01981]
* 118346983: 5S ribosomal RNA [K01981]
* 118346984: 5S ribosomal RNA [K01981]
* 118346985: 5S ribosomal RNA [K01981]
* 118346986: 5S ribosomal RNA [K01981]
* 118346988: 5S ribosomal RNA [K01981]
* 118346989: 5S ribosomal RNA [K01981]
* 118346990: 5S ribosomal RNA [K01981]
* 118346991: 5S ribosomal RNA [K01981]
* 118346992: 5S ribosomal RNA [K01981]
* 118346993: 5S ribosomal RNA [K01981]
* 118346994: 5S ribosomal RNA [K01981]
* 118346995: 5S ribosomal RNA [K01981]
* 118346996: 5S ribosomal RNA [K01981]
* 118346997: 5S ribosomal RNA [K01981]
* 118346998: 5S ribosomal RNA [K01981]
* 118346999: 5S ribosomal RNA [K01981]
* 118347000: 5S ribosomal RNA [K01981]
* 118347001: 5S ribosomal RNA [K01981]
* 118347002: 5S ribosomal RNA [K01981]
* 118347003: 5S ribosomal RNA [K01981]
* 118347004: 5S ribosomal RNA [K01981]
* 118347005: 5S ribosomal RNA [K01981]
* 118347006: 5S ribosomal RNA [K01981]
* 118347007: 5S ribosomal RNA [K01981]
* 118347008: 5S ribosomal RNA [K01981]
* 118347009: 5S ribosomal RNA [K01981]
* 118347010: 5S ribosomal RNA [K01981]
* 118347011: 5S ribosomal RNA [K01981]
* 118347012: 5S ribosomal RNA [K01981]
* 118347013: 5S ribosomal RNA [K01981]
* 118347014: 5S ribosomal RNA [K01981]
* 118347015: 5S ribosomal RNA [K01981]
* 118347016: 5S ribosomal RNA [K01981]
* 118347017: 5S ribosomal RNA [K01981]
* 118347018: 5S ribosomal RNA [K01981]
* 118347019: 5S ribosomal RNA [K01981]
* 118347020: 5S ribosomal RNA [K01981]
* 118347021: 5S ribosomal RNA [K01981]
* 118347022: 5S ribosomal RNA [K01981]
* 118347023: 5S ribosomal RNA [K01981]
* 118347024: 5S ribosomal RNA [K01981]
* 118347025: 5S ribosomal RNA [K01981]
* 118347026: 5S ribosomal RNA [K01981]
* 118347028: 5S ribosomal RNA [K01981]
* 118347029: 5S ribosomal RNA [K01981]
* 118347030: 5S ribosomal RNA [K01981]
* 118347031: 5S ribosomal RNA [K01981]
* 118347033: 5S ribosomal RNA [K01981]
* 118347034: 5S ribosomal RNA [K01981]
* 118347035: 5S ribosomal RNA [K01981]
* 118347036: 5S ribosomal RNA [K01981]
* 118347037: 5S ribosomal RNA [K01981]
* 118347038: 5S ribosomal RNA [K01981]
* 118347039: 5S ribosomal RNA [K01981]
* 118347040: 5S ribosomal RNA [K01981]
* 118347041: 5S ribosomal RNA [K01981]
* 118347043: 5S ribosomal RNA [K01981]
* 118347044: 5S ribosomal RNA [K01981]
* 118347045: 5S ribosomal RNA [K01981]
* 118347046: 5S ribosomal RNA [K01981]
* 118347047: 5S ribosomal RNA [K01981]
* 118347048: 5S ribosomal RNA [K01981]
* 118347049: 5S ribosomal RNA [K01981]
* 118347050: 5S ribosomal RNA [K01981]
* 118347051: 5S ribosomal RNA [K01981]
* 118347052: 5S ribosomal RNA [K01981]
* 118347053: 5S ribosomal RNA [K01981]
* 118347054: 5S ribosomal RNA [K01981]
* 118347055: 5S ribosomal RNA [K01981]
* 118347056: 5S ribosomal RNA [K01981]
* 118347057: 5S ribosomal RNA [K01981]
* 118347058: 5S ribosomal RNA [K01981]
* 118347063: 5S ribosomal RNA [K01981]
* 118347064: 5S ribosomal RNA [K01981]
* 118347065: 5S ribosomal RNA [K01981]
* 118347073: 5S ribosomal RNA [K01981]
* 118347075: 5S ribosomal RNA [K01981]
* 118347076: 5S ribosomal RNA [K01981]
* 118347077: 5S ribosomal RNA [K01981]
* 118347078: 5S ribosomal RNA [K01981]
* 118347079: 5S ribosomal RNA [K01981]
* 118347080: 5S ribosomal RNA [K01981]
* 118347081: 5S ribosomal RNA [K01981]
* 118347082: 5S ribosomal RNA [K01981]
* 118347083: 5S ribosomal RNA [K01981]
* 118347084: 5S ribosomal RNA [K01981]
* 118347085: 5S ribosomal RNA [K01981]
* 118347086: 5S ribosomal RNA [K01981]
* 118347087: 5S ribosomal RNA [K01981]
* 118347088: 5S ribosomal RNA [K01981]
* 118347089: 5S ribosomal RNA [K01981]
* 118347090: 5S ribosomal RNA [K01981]
* 118347091: 5S ribosomal RNA [K01981]
* 118347092: 5S ribosomal RNA [K01981]
* 118347093: 5S ribosomal RNA [K01981]
* 118347096: 5S ribosomal RNA [K01981]
* 118347097: 5S ribosomal RNA [K01981]
* 118347098: 5S ribosomal RNA [K01981]
* 118347099: 5S ribosomal RNA [K01981]
* 118347100: 5S ribosomal RNA [K01981]
* 118347101: 5S ribosomal RNA [K01981]
* 118347102: 5S ribosomal RNA [K01981]
* 118347103: 5S ribosomal RNA [K01981]
* 118347104: 5S ribosomal RNA [K01981]
* 118347105: 5S ribosomal RNA [K01981]
* 118347106: 5S ribosomal RNA [K01981]
* 118347107: 5S ribosomal RNA [K01981]
* 118347108: 5S ribosomal RNA [K01981]
* 118347109: 5S ribosomal RNA [K01981]
* 118347110: 5S ribosomal RNA [K01981]
* 118347111: 5S ribosomal RNA [K01981]
* 118347112: 5S ribosomal RNA [K01981]
* 118347113: 5S ribosomal RNA [K01981]
* 118347114: 5S ribosomal RNA [K01981]
* 118347115: 5S ribosomal RNA [K01981]
* 118347116: 5S ribosomal RNA [K01981]
* 118347117: 5S ribosomal RNA [K01981]
* 118347118: 5S ribosomal RNA [K01981]
* 118347119: 5S ribosomal RNA [K01981]
* 118347120: 5S ribosomal RNA [K01981]
* 118347121: 5S ribosomal RNA [K01981]
* 118347122: 5S ribosomal RNA [K01981]
* 118347123: 5S ribosomal RNA [K01981]
* 118347124: 5S ribosomal RNA [K01981]
* 118347125: 5S ribosomal RNA [K01981]
* 118347126: 5S ribosomal RNA [K01981]
* 118347127: 5S ribosomal RNA [K01981]
* 118347128: 5S ribosomal RNA [K01981]
* 118347129: 5S ribosomal RNA [K01981]
* 118347130: 5S ribosomal RNA [K01981]
* 118347132: 5S ribosomal RNA [K01981]
* 118347133: 5S ribosomal RNA [K01981]
* 118347134: 5S ribosomal RNA [K01981]
* 118347135: 5S ribosomal RNA [K01981]
* 118347136: 5S ribosomal RNA [K01981]
* 118347137: 5S ribosomal RNA [K01981]
* 118347138: 5S ribosomal RNA [K01981]
* 118347140: 5S ribosomal RNA [K01981]
* 118347141: 5S ribosomal RNA [K01981]
* 118347142: 5S ribosomal RNA [K01981]
* 118347143: 5S ribosomal RNA [K01981]
* 118347144: 5S ribosomal RNA [K01981]
* 118347145: 5S ribosomal RNA [K01981]
* 118347146: 5S ribosomal RNA [K01981]
* 118347147: 5S ribosomal RNA [K01981]
* 118347148: 5S ribosomal RNA [K01981]
* 118347150: 5S ribosomal RNA [K01981]
* 118347151: 5S ribosomal RNA [K01981]
* 118347152: 5S ribosomal RNA [K01981]
* 118347153: 5S ribosomal RNA [K01981]
* 118347154: 5S ribosomal RNA [K01981]
* 118347155: 5S ribosomal RNA [K01981]
* 118347156: 5S ribosomal RNA [K01981]
* 118347157: 5S ribosomal RNA [K01981]
* 118347158: 5S ribosomal RNA [K01981]
* 118347159: 5S ribosomal RNA [K01981]
* 118347160: 5S ribosomal RNA [K01981]
* 118347161: 5S ribosomal RNA [K01981]
* 118347162: 5S ribosomal RNA [K01981]
* 118347163: 5S ribosomal RNA [K01981]
* 118347164: 5S ribosomal RNA [K01981]
* 118347165: 5S ribosomal RNA [K01981]
* 118347167: 5S ribosomal RNA [K01981]
* 118347168: 5S ribosomal RNA [K01981]
* 118347169: 5S ribosomal RNA [K01981]
* 118347171: 5S ribosomal RNA [K01981]
* 118347172: 5S ribosomal RNA [K01981]
* 118347173: 5S ribosomal RNA [K01981]
* 118347174: 5S ribosomal RNA [K01981]
* 118347175: 5S ribosomal RNA [K01981]
* 118347176: 5S ribosomal RNA [K01981]
* 118347177: 5S ribosomal RNA [K01981]
* 118347178: 5S ribosomal RNA [K01981]
* 118347179: 5S ribosomal RNA [K01981]
* 118347180: 5S ribosomal RNA [K01981]
* 118347181: 5S ribosomal RNA [K01981]
* 118347182: 5S ribosomal RNA [K01981]
* 118347183: 5S ribosomal RNA [K01981]
* 118347184: 5S ribosomal RNA [K01981]
* 118347185: 5S ribosomal RNA [K01981]
* 118347186: 5S ribosomal RNA [K01981]
* 118347187: 5S ribosomal RNA [K01981]
* 118347188: 5S ribosomal RNA [K01981]
* 118347189: 5S ribosomal RNA [K01981]
* 118347190: 5S ribosomal RNA [K01981]
* 118347191: 5S ribosomal RNA [K01981]
* 118347192: 5S ribosomal RNA [K01981]
* 118347193: 5S ribosomal RNA [K01981]
* 118347195: 5S ribosomal RNA [K01981]
* 118347196: 5S ribosomal RNA [K01981]
* 118347197: 5S ribosomal RNA [K01981]
* 118347198: 5S ribosomal RNA [K01981]
* 118347202: 5S ribosomal RNA [K01981]
* 118347211: 5S ribosomal RNA [K01981]
* 118347212: 5S ribosomal RNA [K01981]
* 118347213: 5S ribosomal RNA [K01981]
* 118347214: 5S ribosomal RNA [K01981]
* 118347215: 5S ribosomal RNA [K01981]
* 118347216: 5S ribosomal RNA [K01981]
* 118347217: 5S ribosomal RNA [K01981]
* 118347218: 5S ribosomal RNA [K01981]
* 118347219: 5S ribosomal RNA [K01981]
* 118347220: 5S ribosomal RNA [K01981]
* 118347221: 5S ribosomal RNA [K01981]
* 118347222: 5S ribosomal RNA [K01981]
* 118347223: 5S ribosomal RNA [K01981]
* 118347224: 5S ribosomal RNA [K01981]
* 118347225: 5S ribosomal RNA [K01981]
* 118347226: 5S ribosomal RNA [K01981]
* 118347227: 5S ribosomal RNA [K01981]
* 118347228: 5S ribosomal RNA [K01981]
* 118347229: 5S ribosomal RNA [K01981]
* 118347230: 5S ribosomal RNA [K01981]
* 118347231: 5S ribosomal RNA [K01981]
* 118347232: 5S ribosomal RNA [K01981]
* 118347233: 5S ribosomal RNA [K01981]
* 118347234: 5S ribosomal RNA [K01981]
* 118347235: 5S ribosomal RNA [K01981]
* 118347236: 5S ribosomal RNA [K01981]
* 118347237: 5S ribosomal RNA [K01981]
* 118347238: 5S ribosomal RNA [K01981]
* 118347239: 5S ribosomal RNA [K01981]
* 118347240: 5S ribosomal RNA [K01981]
* 118347241: 5S ribosomal RNA [K01981]
* 118347242: 5S ribosomal RNA [K01981]
* 118347244: 5S ribosomal RNA [K01981]
* 118347245: 5S ribosomal RNA [K01981]
* 118347246: 5S ribosomal RNA [K01981]
* 118347247: 5S ribosomal RNA [K01981]
* 118347248: 5S ribosomal RNA [K01981]
* 118347249: 5S ribosomal RNA [K01981]
* 118347250: 5S ribosomal RNA [K01981]
* 118347251: 5S ribosomal RNA [K01981]
* 118347252: 5S ribosomal RNA [K01981]
* 118347253: 5S ribosomal RNA [K01981]
* 118347254: 5S ribosomal RNA [K01981]
* 118347255: 5S ribosomal RNA [K01981]
* 118347256: 5S ribosomal RNA [K01981]
* 118347257: 5S ribosomal RNA [K01981]
* 118347258: 5S ribosomal RNA [K01981]
* 118347259: 5S ribosomal RNA [K01981]
* 118347260: 5S ribosomal RNA [K01981]
* 118347261: 5S ribosomal RNA [K01981]
* 118347262: 5S ribosomal RNA [K01981]
* 118347263: 5S ribosomal RNA [K01981]
* 118347264: 5S ribosomal RNA [K01981]
* 118347265: 5S ribosomal RNA [K01981]
* 118347266: 5S ribosomal RNA [K01981]
* 118347267: 5S ribosomal RNA [K01981]
* 118347268: 5S ribosomal RNA [K01981]
* 118347269: 5S ribosomal RNA [K01981]
* 118347272: 5S ribosomal RNA [K01981]
* 118347273: 5S ribosomal RNA [K01981]
* 118347274: 5S ribosomal RNA [K01981]
* 118347275: 5S ribosomal RNA [K01981]
* 118347276: 5S ribosomal RNA [K01981]
* 118347277: 5S ribosomal RNA [K01981]
* 118347278: 5S ribosomal RNA [K01981]
* 118347279: 5S ribosomal RNA [K01981]
* 118347281: 5S ribosomal RNA [K01981]
* 118347282: 5S ribosomal RNA [K01981]
* 118347283: 5S ribosomal RNA [K01981]
* 118347284: 5S ribosomal RNA [K01981]
* 118347285: 5S ribosomal RNA [K01981]
* 118347286: 5S ribosomal RNA [K01981]
* 118347287: 5S ribosomal RNA [K01981]
* 118347288: 5S ribosomal RNA [K01981]
* 118347289: 5S ribosomal RNA [K01981]
* 118347290: 5S ribosomal RNA [K01981]
* 118347291: 5S ribosomal RNA [K01981]
* 118347292: 5S ribosomal RNA [K01981]
* 118347293: 5S ribosomal RNA [K01981]
* 118347294: 5S ribosomal RNA [K01981]
* 118347295: 5S ribosomal RNA [K01981]
* 118347296: 5S ribosomal RNA [K01981]
* 118347297: 5S ribosomal RNA [K01981]
* 118347298: 5S ribosomal RNA [K01981]
* 118347299: 5S ribosomal RNA [K01981]
* 118347300: 5S ribosomal RNA [K01981]
* 118347304: 5S ribosomal RNA [K01981]
* 118347305: 5S ribosomal RNA [K01981]
* 118347306: 5S ribosomal RNA [K01981]
* 118347307: 5S ribosomal RNA [K01981]
* 118347308: 5S ribosomal RNA [K01981]
* 118347309: 5S ribosomal RNA [K01981]
* 118347310: 5S ribosomal RNA [K01981]
* 118347311: 5S ribosomal RNA [K01981]
* 118347312: 5S ribosomal RNA [K01981]
* 118347313: 5S ribosomal RNA [K01981]
* 118347314: 5S ribosomal RNA [K01981]
* 118347315: 5S ribosomal RNA [K01981]
* 118347316: 5S ribosomal RNA [K01981]
* 118347317: 5S ribosomal RNA [K01981]
* 118347318: 5S ribosomal RNA [K01981]
* 118347319: 5S ribosomal RNA [K01981]
* 118347320: 5S ribosomal RNA [K01981]
* 118347321: 5S ribosomal RNA [K01981]
* 118347326: 5S ribosomal RNA [K01981]
* 118347327: 5S ribosomal RNA [K01981]
* 118347328: 5S ribosomal RNA [K01981]
* 118347332: 5S ribosomal RNA [K01981]
* 118347333: 5S ribosomal RNA [K01981]
* 118347334: 5S ribosomal RNA [K01981]
* 118347335: 5S ribosomal RNA [K01981]
* 118347336: 5S ribosomal RNA [K01981]
* 118347337: 5S ribosomal RNA [K01981]
* 118347338: 5S ribosomal RNA [K01981]
* 118347339: 5S ribosomal RNA [K01981]
* 118347340: 5S ribosomal RNA [K01981]
* 118347341: 5S ribosomal RNA [K01981]
* 118347342: 5S ribosomal RNA [K01981]
* 118347343: 5S ribosomal RNA [K01981]
* 118347344: 5S ribosomal RNA [K01981]
* 118347345: 5S ribosomal RNA [K01981]
* 118347346: 5S ribosomal RNA [K01981]
* 118347347: 5S ribosomal RNA [K01981]
* 118347348: 5S ribosomal RNA [K01981]
* 118347349: 5S ribosomal RNA [K01981]
* 118347350: 5S ribosomal RNA [K01981]
* 118347351: 5S ribosomal RNA [K01981]
* 118347352: 5S ribosomal RNA [K01981]
* 118347353: 5S ribosomal RNA [K01981]
* 118347354: 5S ribosomal RNA [K01981]
* 118347355: 5S ribosomal RNA [K01981]
* 118347356: 5S ribosomal RNA [K01981]
* 118347357: 5S ribosomal RNA [K01981]
* 118347362: 5S ribosomal RNA [K01981]
* 118347363: 5S ribosomal RNA [K01981]
* 118347364: 5S ribosomal RNA [K01981]
* 118347365: 5S ribosomal RNA [K01981]
* 118347366: 5S ribosomal RNA [K01981]
* 118347367: 5S ribosomal RNA [K01981]
* 118347368: 5S ribosomal RNA [K01981]
* 118347369: 5S ribosomal RNA [K01981]
* 118347370: 5S ribosomal RNA [K01981]
* 118347371: 5S ribosomal RNA [K01981]
* 118347372: 5S ribosomal RNA [K01981]
* 118347373: 5S ribosomal RNA [K01981]
* 118347374: 5S ribosomal RNA [K01981]
* 118347376: 5S ribosomal RNA [K01981]
* 118347377: 5S ribosomal RNA [K01981]
* 118347378: 5S ribosomal RNA [K01981]
* 118347379: 5S ribosomal RNA [K01981]
* 118347381: 5S ribosomal RNA [K01981]
* 118347382: 5S ribosomal RNA [K01981]
* 118347383: 5S ribosomal RNA [K01981]
* 118347385: 5S ribosomal RNA [K01981]
* 118347386: 5S ribosomal RNA [K01981]
* 118347387: 5S ribosomal RNA [K01981]
* 118347388: 5S ribosomal RNA [K01981]
* 118347389: 5S ribosomal RNA [K01981]
* 118347390: 5S ribosomal RNA [K01981]
* 118347391: 5S ribosomal RNA [K01981]
* 118347392: 5S ribosomal RNA [K01981]
* 118347394: 5S ribosomal RNA [K01981]
* 118347395: 5S ribosomal RNA [K01981]
* 118347396: 5S ribosomal RNA [K01981]
* 118347397: 5S ribosomal RNA [K01981]
* 118347398: 5S ribosomal RNA [K01981]
* 118347399: 5S ribosomal RNA [K01981]
* 118347400: 5S ribosomal RNA [K01981]
* 118347401: 5S ribosomal RNA [K01981]
* 118347402: 5S ribosomal RNA [K01981]
* 118347403: 5S ribosomal RNA [K01981]
* 118347404: 5S ribosomal RNA [K01981]
* 118347405: 5S ribosomal RNA [K01981]
* 118347406: 5S ribosomal RNA [K01981]
* 118347407: 5S ribosomal RNA [K01981]
* 118347408: 5S ribosomal RNA [K01981]
* 118347409: 5S ribosomal RNA [K01981]
* 118347410: 5S ribosomal RNA [K01981]
* 118347411: 5S ribosomal RNA [K01981]
* 118347412: 5S ribosomal RNA [K01981]
* 118347413: 5S ribosomal RNA [K01981]
* 118347414: 5S ribosomal RNA [K01981]
* 118347415: 5S ribosomal RNA [K01981]
* 118347416: 5S ribosomal RNA [K01981]
* 118347417: 5S ribosomal RNA [K01981]
* 118347419: 5S ribosomal RNA [K01981]
* 118347420: 5S ribosomal RNA [K01981]
* 118347421: 5S ribosomal RNA [K01981]
* 118347422: 5S ribosomal RNA [K01981]
* 118347423: 5S ribosomal RNA [K01981]
* 118347424: 5S ribosomal RNA [K01981]
* 118347425: 5S ribosomal RNA [K01981]
* 118347426: 5S ribosomal RNA [K01981]
* 118347427: 5S ribosomal RNA [K01981]
* 118347430: 5S ribosomal RNA [K01981]
* 118347431: 5S ribosomal RNA [K01981]
* 118347432: 5S ribosomal RNA [K01981]
* 118347433: 5S ribosomal RNA [K01981]
* 118347434: 5S ribosomal RNA [K01981]
* 118347435: 5S ribosomal RNA [K01981]
* 118347436: 5S ribosomal RNA [K01981]
* 118347437: 5S ribosomal RNA [K01981]
* 118347438: 5S ribosomal RNA [K01981]
* 118347439: 5S ribosomal RNA [K01981]
* 118347440: 5S ribosomal RNA [K01981]
* 118347441: 5S ribosomal RNA [K01981]
* 118347442: 5S ribosomal RNA [K01981]
* 118347443: 5S ribosomal RNA [K01981]
* 118347444: 5S ribosomal RNA [K01981]
* 118347445: 5S ribosomal RNA [K01981]
* 118347446: 5S ribosomal RNA [K01981]
* 118347447: 5S ribosomal RNA [K01981]
* 118347448: 5S ribosomal RNA [K01981]
* 118347449: 5S ribosomal RNA [K01981]
* 118347450: 5S ribosomal RNA [K01981]
* 118347451: 5S ribosomal RNA [K01981]
* 118347452: 5S ribosomal RNA [K01981]
* 118347454: 5S ribosomal RNA [K01981]
* 118347458: 5S ribosomal RNA [K01981]
* 118347459: 5S ribosomal RNA [K01981]
* 118347460: 5S ribosomal RNA [K01981]
* 118347462: 5S ribosomal RNA [K01981]
* 118347463: 5S ribosomal RNA [K01981]
* 118347464: 5S ribosomal RNA [K01981]
* 118347465: 5S ribosomal RNA [K01981]
* 118347466: 5S ribosomal RNA [K01981]
* 118347467: 5S ribosomal RNA [K01981]
* 118347468: 5S ribosomal RNA [K01981]
* 118347469: 5S ribosomal RNA [K01981]
* 118347470: 5S ribosomal RNA [K01981]
* 118347471: 5S ribosomal RNA [K01981]
* 118347472: 5S ribosomal RNA [K01981]
* 118347473: 5S ribosomal RNA [K01981]
* 118347474: 5S ribosomal RNA [K01981]
* 118347475: 5S ribosomal RNA [K01981]
* 118347476: 5S ribosomal RNA [K01981]
* 118347477: 5S ribosomal RNA [K01981]
* 118347478: 5S ribosomal RNA [K01981]
* 118347479: 5S ribosomal RNA [K01981]
* 118347480: 5S ribosomal RNA [K01981]
* 118347481: 5S ribosomal RNA [K01981]
* 118347482: 5S ribosomal RNA [K01981]
* 118347483: 5S ribosomal RNA [K01981]
* 118347484: 5S ribosomal RNA [K01981]
* 118347485: 5S ribosomal RNA [K01981]
* 118347486: 5S ribosomal RNA [K01981]
* 118347487: 5S ribosomal RNA [K01981]
* 118347488: 5S ribosomal RNA [K01981]
* 118347489: 5S ribosomal RNA [K01981]
* 118347490: 5S ribosomal RNA [K01981]
* 118347491: 5S ribosomal RNA [K01981]
* 118347492: 5S ribosomal RNA [K01981]
* 118347493: 5S ribosomal RNA [K01981]
* 118347494: 5S ribosomal RNA [K01981]
* 118347495: 5S ribosomal RNA [K01981]
* 118347496: 5S ribosomal RNA [K01981]
* 118347497: 5S ribosomal RNA [K01981]
* 118347501: 5S ribosomal RNA [K01981]
* 118347502: 5S ribosomal RNA [K01981]
* 118347503: 5S ribosomal RNA [K01981]
* 118347504: 5S ribosomal RNA [K01981]
* 118347505: 5S ribosomal RNA [K01981]
* 118347506: 5S ribosomal RNA [K01981]
* 118347507: 5S ribosomal RNA [K01981]
* 118347508: 5S ribosomal RNA [K01981]
* 118347509: 5S ribosomal RNA [K01981]
* 118347510: 5S ribosomal RNA [K01981]
* 118347512: 5S ribosomal RNA [K01981]
* 118347513: 5S ribosomal RNA [K01981]
* 118347514: 5S ribosomal RNA [K01981]
* 118347515: 5S ribosomal RNA [K01981]
* 118347516: 5S ribosomal RNA [K01981]
* 118347517: 5S ribosomal RNA [K01981]
* 118347518: 5S ribosomal RNA [K01981]
* 118347519: 5S ribosomal RNA [K01981]
* 118347520: 5S ribosomal RNA [K01981]
* 118347521: 5S ribosomal RNA [K01981]
* 118347522: 5S ribosomal RNA [K01981]
* 118347525: 5S ribosomal RNA [K01981]
* 118347530: 5S ribosomal RNA [K01981]
* 118347531: 5S ribosomal RNA [K01981]
* 118347532: 5S ribosomal RNA [K01981]
* 118347533: 5S ribosomal RNA [K01981]
* 118347534: 5S ribosomal RNA [K01981]
* 118347535: 5S ribosomal RNA [K01981]
* 118347536: 5S ribosomal RNA [K01981]
* 118347542: 5S ribosomal RNA [K01981]
* 118347543: 5S ribosomal RNA [K01981]
* 118347544: 5S ribosomal RNA [K01981]
* 118347545: 5S ribosomal RNA [K01981]
* 118347546: 5S ribosomal RNA [K01981]
* 118347549: 5S ribosomal RNA [K01981]
* 118347553: 5S ribosomal RNA [K01981]
* 118347554: 5S ribosomal RNA [K01981]
* 118347555: 5S ribosomal RNA [K01981]
* 118347556: 5S ribosomal RNA [K01981]
* 118347557: 5S ribosomal RNA [K01981]
* 118347558: 5S ribosomal RNA [K01981]
* 118347559: 5S ribosomal RNA [K01981]
* 118347560: 5S ribosomal RNA [K01981]
* 118347563: 5S ribosomal RNA [K01981]
* 118347564: 5S ribosomal RNA [K01981]
* 118347565: 5S ribosomal RNA [K01981]
* 118347566: 5S ribosomal RNA [K01981]
* 118347567: 5S ribosomal RNA [K01981]
* 118347568: 5S ribosomal RNA [K01981]
* 118347569: 5S ribosomal RNA [K01981]
* 118347570: 5S ribosomal RNA [K01981]
* 118347571: 5S ribosomal RNA [K01981]
* 118347572: 5S ribosomal RNA [K01981]
* 118347573: 5S ribosomal RNA [K01981]
* 118347574: 5S ribosomal RNA [K01981]
* 118347575: 5S ribosomal RNA [K01981]
* 118347576: 5S ribosomal RNA [K01981]
* 118347584: 5S ribosomal RNA [K01981]
* 118347741: 5S ribosomal RNA [K01981]
* 118347742: 5S ribosomal RNA [K01981]
* 118347743: 5S ribosomal RNA [K01981]
* 118347744: 5S ribosomal RNA [K01981]
* 118347745: 5S ribosomal RNA [K01981]
* 118347746: 5S ribosomal RNA [K01981]
* 118347747: 5S ribosomal RNA [K01981]
* 118347748: 5S ribosomal RNA [K01981]
* 118347749: 5S ribosomal RNA [K01981]
* 118347750: 5S ribosomal RNA [K01981]
* 118347751: 5S ribosomal RNA [K01981]
